L-isoleucine biosynthesis in Novosphingobium sediminis

Class: Amino-acid biosynthesis. Proteins placed by automatic annotation (unreviewed entries).

Sub-pathway: L-isoleucine from 2-oxobutanoate
Step 1 of 4: acetolactate synthase (EC 2.2.1.6). Genes: NSE01_06400 (A0A512AGH1), ilvH (NSE01_06410, A0A512AGH3)
  2 pyruvate + H(+) = (2S)-2-acetolactate + CO2 [RHEA:25249]
Step 2 of 4: ketol-acid reductoisomerase (NADP(+)) (EC 1.1.1.86); ketol-acid reductoisomerase [NAD(P)(+)] (EC 1.1.1.383). Genes: ilvC (NSE01_06420, A0A512AGJ5)
  (2R)-2,3-dihydroxy-3-methylbutanoate + NADP(+) = (2S)-2-acetolactate + NADPH + H(+) [RHEA:22068]
  (2R,3R)-2,3-dihydroxy-3-methylpentanoate + NADP(+) = (S)-2-ethyl-2-hydroxy-3-oxobutanoate + NADPH + H(+) [RHEA:13493]
Step 3 of 4: dihydroxy-acid dehydratase (EC 4.2.1.9). Genes: ilvD_1 (NSE01_01150, A0A512AF52)
  (2R,3R)-2,3-dihydroxy-3-methylpentanoate = (S)-3-methyl-2-oxopentanoate + H2O [RHEA:27694]
  (2R)-2,3-dihydroxy-3-methylbutanoate = 3-methyl-2-oxobutanoate + H2O [RHEA:24809]
Step 4 of 4: branched-chain-amino-acid transaminase (EC 2.6.1.42). Genes: ilvE (NSE01_22210, A0A512AL01)
  L-valine + 2-oxoglutarate = 3-methyl-2-oxobutanoate + L-glutamate [RHEA:24813]
  L-isoleucine + 2-oxoglutarate = (S)-3-methyl-2-oxopentanoate + L-glutamate [RHEA:24801]
  L-leucine + 2-oxoglutarate = 4-methyl-2-oxopentanoate + L-glutamate [RHEA:18321]
